Dhtkd1
Organism: Mus musculus (translated from human by orthology)
Identifier: A2ATU0
Protein name: 2-oxoadipate dehydrogenase complex component E1

Regulation collected from pathway and interaction resources:
Foxp3 (Forkhead box protein P3) regulates transcription of Dhtkd1 [HTRIdb; PMID 20554955]